Oxidative phosphorylation in Psychrosphaera haliotis

Class: Energy metabolism. Proteins placed by automatic annotation (unreviewed entries).

Member: cytochrome-c oxidase (EC 7.1.1.9). Genes: ccoN (GNP35_04330, A0A6N8F619), ctaD (GNP35_13925, A0A6N8FAJ4)
  4 Fe(II)-[cytochrome c] + O2 + 8 H(+)(in) = 4 Fe(III)-[cytochrome c] + 2 H2O + 4 H(+)(out) [RHEA:11436]
Other members. Genes: ccoP (GNP35_04345, A0A6N8F551)
